A KEGG organism pathway
Organism: Prochlorococcus marinus MIT 9303 (Prokaryotes > Bacteria > Cyanobacteriota > Prochlorococcus)
Genes are placed on KEGG's reference pathway by orthology. The organism may not use every step.

Reaction sequence 1:
1) L-Aspartate => 4-Phospho-L-aspartate. ATP + L-Aspartate <=> ADP + 4-Phospho-L-aspartate (R00480, EC 2.7.2.4). Catalysed by aspartate kinase: lysC (P9303_00821).
2) 4-Phospho-L-aspartate => L-Aspartate 4-semialdehyde. L-Aspartate 4-semialdehyde + Orthophosphate + NADP+ <=> 4-Phospho-L-aspartate + NADPH + H+ (R02291, EC 1.2.1.11). Catalysed by aspartate-semialdehyde dehydrogenase: asd (P9303_00711).
3) L-Aspartate 4-semialdehyde => (2S,4S)-4-Hydroxy-2,3,4,5-tetrahydrodipicolinate. L-Aspartate 4-semialdehyde + Pyruvate <=> (2S,4S)-4-Hydroxy-2,3,4,5-tetrahydrodipicolinate + H2O (R10147, EC 4.3.3.7). Catalysed by 4-hydroxy-tetrahydrodipicolinate synthase: dapA (P9303_00721).
4) (2S,4S)-4-Hydroxy-2,3,4,5-tetrahydrodipicolinate => 2,3,4,5-Tetrahydrodipicolinate. 2,3,4,5-Tetrahydrodipicolinate + NAD+ + H2O <=> (2S,4S)-4-Hydroxy-2,3,4,5-tetrahydrodipicolinate + NADH + H+ (R04198, EC 1.17.1.8). Catalysed by 4-hydroxy-tetrahydrodipicolinate reductase: dapB (P9303_13941). Alternatively: 2,3,4,5-Tetrahydrodipicolinate + NADP+ + H2O <=> (2S,4S)-4-Hydroxy-2,3,4,5-tetrahydrodipicolinate + NADPH + H+ (R04199, EC 1.17.1.8). Catalysed by 4-hydroxy-tetrahydrodipicolinate reductase: dapB.
5) 2,3,4,5-Tetrahydrodipicolinate <=> LL-2,6-Diaminoheptanedioate. LL-2,6-Diaminoheptanedioate + 2-Oxoglutarate <=> 2,3,4,5-Tetrahydrodipicolinate + L-Glutamate + H2O (R07613, EC 2.6.1.83). Catalysed by LL-diaminopimelate aminotransferase: P9303_23741.
6) LL-2,6-Diaminoheptanedioate <=> meso-2,6-Diaminoheptanedioate (R02735, EC 5.1.1.7). Catalysed by diaminopimelate epimerase: dapF (P9303_15041).
7) meso-2,6-Diaminoheptanedioate => L-Lysine. meso-2,6-Diaminoheptanedioate <=> L-Lysine + CO2 (R00451, EC 4.1.1.20). Catalysed by diaminopimelate decarboxylase: lysA (P9303_09931).

Further reactions:
* N-Succinyl-2-L-amino-6-oxoheptanedioate <=> N-Succinyl-LL-2,6-diaminoheptanedioate. N-Succinyl-LL-2,6-diaminoheptanedioate + 2-Oxoglutarate <=> N-Succinyl-2-L-amino-6-oxoheptanedioate + L-Glutamate (R04475, EC 2.6.1.17). Catalysed by acetylornithine/N-succinyldiaminopimelate aminotransferase: argD (P9303_19841).
* meso-2,6-Diaminoheptanedioate => UDP-N-acetylmuramoyl-L-alanyl-gamma-D-glutamyl-meso-2,6-diaminopimelate. ATP + UDP-N-acetylmuramoyl-L-alanyl-D-glutamate + meso-2,6-Diaminoheptanedioate <=> ADP + Orthophosphate + UDP-N-acetylmuramoyl-L-alanyl-gamma-D-glutamyl-meso-2,6-diaminopimelate (R02788, EC 6.3.2.13). Catalysed by UDP-N-acetylmuramoyl-L-alanyl-D-glutamate--2,6-diaminopimelate ligase: murE (P9303_21131).
* UDP-N-acetylmuramoyl-L-alanyl-gamma-D-glutamyl-meso-2,6-diaminopimelate => UDP-N-acetylmuramoyl-L-alanyl-D-glutamyl-6-carboxy-L-lysyl-D-alanyl-D-alanine. ATP + UDP-N-acetylmuramoyl-L-alanyl-gamma-D-glutamyl-meso-2,6-diaminopimelate + D-Alanyl-D-alanine <=> ADP + Orthophosphate + UDP-N-acetylmuramoyl-L-alanyl-D-glutamyl-6-carboxy-L-lysyl-D-alanyl-D-alanine (R04617, EC 6.3.2.10). Catalysed by UDP-N-acetylmuramoyl-tripeptide--D-alanyl-D-alanine ligase: murF (P9303_18861).
* L-Homoserine <=> L-Aspartate 4-semialdehyde. L-Homoserine + NAD+ <=> L-Aspartate 4-semialdehyde + NADH + H+ (R01773, EC 1.1.1.3). Catalysed by homoserine dehydrogenase: thrA (P9303_08881).
* L-Homoserine <=> L-Aspartate 4-semialdehyde. L-Homoserine + NADP+ <=> L-Aspartate 4-semialdehyde + NADPH + H+ (R01775, EC 1.1.1.3). Catalysed by homoserine dehydrogenase: thrA.

Name of this pathway: Lysine biosynthesis - Prochlorococcus marinus MIT 9303
KEGG pathway pmf00300
Class: Metabolism > Amino acid metabolism

Modules complete in this genome:
* Lysine biosynthesis, DAP aminotransferase pathway, aspartate => lysine (M00527)
